O-Antigen repeat unit biosynthesis - Oleiphilus messinensis
KEGG pathway ome00542
Organism: Oleiphilus messinensis (Prokaryotes > Bacteria > other Gammaproteobacteria > Oleiphilus)
Derived from the reference map by orthology, which does not show that the pathway is active here.
Class: Metabolism > Glycan biosynthesis and metabolism

## Genes
  OLMES_5520: undecaprenyl-phosphate alpha-N-acetylglucosaminyl 1-phosphatetransferase [K02851; EC 2.7.8.33, 2.7.8.35]
